Pathway: Inositol phosphate metabolism - Pendulispora brunnea
KEGG pathway pbru00562
Organism: Pendulispora brunnea (Prokaryotes > Bacteria > Myxococcota > Pendulispora)
Projected from a reference pathway through KEGG orthologs, so not all of it need apply to this organism.
Only part of this genome's gene assignments is listed here.
Class: Metabolism > Carbohydrate metabolism

## Reactions
* 1-Phosphatidyl-D-myo-inositol => Inositol 1-phosphate. 1-Phosphatidyl-D-myo-inositol + H2O <=> Inositol 1-phosphate + 1,2-Diacyl-sn-glycerol (R03332, EC 3.1.4.3). Catalysed by phospholipase C: LZC95_53200.
* 2,4,6/3,5-Pentahydroxycyclohexanone <=> 3D-3,5/4-Trihydroxycyclohexane-1,2-dione. 2,4,6/3,5-Pentahydroxycyclohexanone <=> 3D-3,5/4-Trihydroxycyclohexane-1,2-dione + H2O (R02782, EC 4.2.1.44). Catalysed by inosose dehydratase: LZC95_46940.
* 2-Deoxy-5-keto-D-gluconic acid => 2-Deoxy-5-keto-D-gluconic acid 6-phosphate. 2-Deoxy-5-keto-D-gluconic acid + ATP <=> 2-Deoxy-5-keto-D-gluconic acid 6-phosphate + ADP (R05661, EC 2.7.1.92). Catalysed by 5-dehydro-2-deoxygluconokinase: iolC (LZC95_46935).
* Glycerone phosphate => D-Glyceraldehyde 3-phosphate. D-Glyceraldehyde 3-phosphate <=> Glycerone phosphate (R01015, EC 5.3.1.1). Catalysed by triosephosphate isomerase (TIM): tpiA (LZC95_12880).
* 1D-myo-Inositol 3-phosphate => 1-Phosphatidyl-1D-myo-inositol 3-phosphate. 1D-myo-Inositol 3-phosphate + CDP-diacylglycerol <=> 1-Phosphatidyl-1D-myo-inositol 3-phosphate + CMP (R13328, EC 2.7.8.-). Catalysed by phosphatidylinositol phosphate synthase: LZC95_46900.
